7,8-dihydroneopterin triphosphate biosynthesis in Nocardia amikacinitolerans

Class: Cofactor biosynthesis. Proteins placed by automatic annotation (unreviewed entries).

Sub-pathway: 7,8-dihydroneopterin triphosphate from GTP
Step 1 of 1: GTP cyclohydrolase I (EC 3.5.4.16). Genes: folE (SAMN04244553_5928, A0A285LVJ1)
  GTP + H2O = 7,8-dihydroneopterin 3'-triphosphate + formate + H(+) [RHEA:17473]
